A KEGG organism pathway
Organism: Limosilactobacillus allomucosae (Prokaryotes > Bacteria > Bacilli > Limosilactobacillus)
The steps and any description are KEGG's general ones. This genome's genes are matched to them by orthology.
Only part of this genome's gene assignments is listed here.

Genes:
mnmA (ABC765_03160): tRNA-uridine 2-sulfurtransferase [K00566; EC 2.8.1.13]
thiI (ABC765_02535): tRNA uracil 4-sulfurtransferase [K03151; EC 2.8.1.4]

Name of this pathway: Sulfur relay system - Limosilactobacillus allomucosae
KEGG pathway lalo04122
Class: Genetic Information Processing > Folding, sorting and degradation
